biotin biosynthesis I in Sporosarcina sp.
Subsystem of Sporosarcina_sp__MAG_02__testmultiplegenomes_RAST_fbamodel_SEED_model (TheMEMOLab/SalmonMicrobialGenomeAtlas_SMGA), a genome-scale metabolic model of Sporosarcina sp.. It holds 7 reactions and 6 genes.
The model file names no subsystems; reactions are grouped by the subsystem or pathway that their identifiers have in BiGG, VMH, KEGG or MetaCyc, so a group may be only a fragment of its pathway.

reaction | equation | compartment | EC | gene rule | PMID
3 oxo glutaryl acp methyl ester synthase | Malonyl-acyl-carrierprotein- + Malonyl-acp-methyl-ester <-> CO2 + ACP + 3-Ketoglutaryl-ACP-methyl-ester | cytosol_0 | - | Sporosarcina_sp._MAG_02__testmultiplegenomes.RAST.CDS.1292 or Sporosarcina_sp._MAG_02__testmultiplegenomes.RAST.CDS.2549 | -
3-oxo-glutaryl-[acp] methyl ester reductase | NADPH + H+ + 3-Ketoglutaryl-ACP-methyl-ester <-> NADP + 3-Hydroxyglutaryl-ACP-methyl-ester | cytosol_0 | 1.1.1.100 | Sporosarcina_sp._MAG_02__testmultiplegenomes.RAST.CDS.724 | -
RXN-11477 | 3-Hydroxyglutaryl-ACP-methyl-ester -> H2O + Enoylglutaryl-ACP-methyl-esters | cytosol_0 | 4.2.1.59 | Sporosarcina_sp._MAG_02__testmultiplegenomes.RAST.CDS.1113 | -
RXN-11478 | NADPH + H+ + Enoylglutaryl-ACP-methyl-esters <-> NADP + Glutaryl-ACP-methyl-esters | cytosol_0 | 1.3.1.10 | Sporosarcina_sp._MAG_02__testmultiplegenomes.RAST.CDS.205 | -
3-oxo-pimeloyl-[acp] methyl ester reductase | NADPH + H+ + 3-Ketopimeloyl-ACP-methyl-esters <-> NADP + 3-hydroxypimeloyl-ACP-methyl-esters | cytosol_0 | 1.1.1.100 | Sporosarcina_sp._MAG_02__testmultiplegenomes.RAST.CDS.724 | -
RXN-11481 | 3-hydroxypimeloyl-ACP-methyl-esters -> H2O + Enoylpimeloyl-ACP-methyl-esters | cytosol_0 | 4.2.1.59 | Sporosarcina_sp._MAG_02__testmultiplegenomes.RAST.CDS.1113 | -
biotin synthase | 2 S-Adenosyl-L-methionine + L-Cysteine + Dethiobiotin -> L-Alanine + 2 L-Methionine + BIOT + 2 5'-Deoxyadenosine | cytosol_0 | 2.8.1.6 | Sporosarcina_sp._MAG_02__testmultiplegenomes.RAST.CDS.629 | -